Organism: Pisum sativum
Source: MapMan bin assignment (PLAZA 5.0)

M3-class metalloprotease (3):
Psat2g133960, Psat5g230800, Psat5g093160

M8-class metalloprotease (2):
Psat5g018920, Psat6g032680

M10-class metalloprotease (8):
Psat1g079720, Psat2g112760, Psat4g128200, Psat2g112800, Psat2g113320, Psat2g113360, Psat2g177840, Psat4g209040

M16 families (10):
Psat7g019200, Psat1g114160, Psat5g149400, Psat1g112160, Psat3g160720, Psat2g172400, Psat6g137480, Psat0s6868g0120, Psat0s5307g0040, Psat3g072640

M48 families (6):
Psat1g001760, Psat1g105640, Psat2g071920, Psat3g106680, Psat3g164800, Psat5g164800

Aminopeptidase (32):
Psat0s2403g0400, Psat0s2829g0280, Psat0s3098g0040, Psat1g025200, Psat1g138320, Psat1g202000, Psat2g085800, Psat2g166000, Psat4g126800, Psat4g126840, Psat4g184480, Psat4g192240, Psat4g192280, Psat4g192360, Psat4g194120, Psat4g194320, Psat5g032400, Psat5g032440, Psat5g032480, Psat5g071000, Psat5g087680, Psat5g140280, Psat5g294800, Psat5g294880, Psat5g294920,
Psat5g294960, Psat6g177880, Psat6g212640, Psat6g239960, Psat7g031800, Psat7g176280, Psat7g230720

Carboxypeptidase (6):
Psat3g026520, Psat6g183520, Psat7g077720, Psat0s899g0040, Psat5g159120, Psat1g048000

FtsH endopeptidase (12):
Psat0s934g0040 Psat0s934g0080 Psat0ss1279g0480 Psat1g066520 Psat1g149440 Psat4g180120 Psat5g011960 Psat5g162280 Psat5g228720 Psat6g038040 Psat7g088320 Psat7g209680

MapMan bin: Protein homeostasis > proteolysis > metallopeptidase activities
Identifier: 19.4.5
Parent bin: Protein homeostasis > proteolysis
Child terms with annotated genes: Protein homeostasis > proteolysis > metallopeptidase activities > M3-class metalloprotease (3); Protein homeostasis > proteolysis > metallopeptidase activities > M8-class metalloprotease (Leishmanolysin) (2); Protein homeostasis > proteolysis > metallopeptidase activities > M10-class metalloprotease (Matrixin) (8); Protein homeostasis > proteolysis > metallopeptidase activities > M16 families (10); Protein homeostasis > proteolysis > metallopeptidase activities > M48 families (6); Protein homeostasis > proteolysis > metallopeptidase activities > aminopeptidase activities (32); Protein homeostasis > proteolysis > metallopeptidase activities > carboxypeptidase activities (6); Protein homeostasis > proteolysis > metallopeptidase activities > FtsH endopeptidase activities (12)
